A KEGG organism pathway
Organism: Microbacterium sp. No. 7 (Prokaryotes > Bacteria > Actinomycetota > Microbacterium)
Genes are placed on KEGG's reference pathway by orthology. The organism may not use every step.

Reaction sequence 1
(1) L-Aspartate => 4-Phospho-L-aspartate. ATP + L-Aspartate <=> ADP + 4-Phospho-L-aspartate (R00480, EC 2.7.2.4). Catalysed by aspartate kinase: AOA12_05880.
(2) 4-Phospho-L-aspartate => L-Aspartate 4-semialdehyde. L-Aspartate 4-semialdehyde + Orthophosphate + NADP+ <=> 4-Phospho-L-aspartate + NADPH + H+ (R02291, EC 1.2.1.11). Catalysed by aspartate-semialdehyde dehydrogenase: AOA12_05890.
(3) L-Aspartate 4-semialdehyde <=> L-Homoserine. L-Homoserine + NAD+ <=> L-Aspartate 4-semialdehyde + NADH + H+ (R01773, EC 1.1.1.3). Catalysed by homoserine dehydrogenase: AOA12_15220. Alternatively: L-Homoserine + NADP+ <=> L-Aspartate 4-semialdehyde + NADPH + H+ (R01775, EC 1.1.1.3). Catalysed by homoserine dehydrogenase: AOA12_15220.
(4) L-Homoserine => O-Phospho-L-homoserine. ATP + L-Homoserine <=> ADP + O-Phospho-L-homoserine (R01771, EC 2.7.1.39). Catalysed by homoserine kinase: AOA12_15215.
(5) O-Phospho-L-homoserine => L-Threonine. O-Phospho-L-homoserine + H2O <=> L-Threonine + Orthophosphate (R01466, EC 4.2.3.1). Catalysed by threonine synthase: AOA12_17770.

Reaction sequence 2
(1) 3-Phospho-D-glycerate <=> 3-Phosphonooxypyruvate. 3-Phospho-D-glycerate + NAD+ <=> 3-Phosphonooxypyruvate + NADH + H+ (R01513, EC 1.1.1.95). Catalysed by D-3-phosphoglycerate dehydrogenase / 2-oxoglutarate reductase: AOA12_09080.
(2) 3-Phosphonooxypyruvate <=> O-Phospho-L-serine. O-Phospho-L-serine + 2-Oxoglutarate <=> 3-Phosphonooxypyruvate + L-Glutamate (R04173, EC 2.6.1.52). Catalysed by phosphoserine aminotransferase: AOA12_06990.
(3) O-Phospho-L-serine => L-Serine. O-Phospho-L-serine + H2O <=> L-Serine + Orthophosphate (R00582, EC 3.1.3.3). Catalysed by phosphoserine phosphatase: AOA12_12675.

Reaction sequence 3
(1) Glycine + Lipoylprotein <=> [Protein]-S8-aminomethyldihydrolipoyllysine + CO2 (R03425, EC 1.4.4.2). Catalysed by glycine cleavage system P protein (glycine dehydrogenase): AOA12_08315.
(2) [Protein]-S8-aminomethyldihydrolipoyllysine + Tetrahydrofolate <=> Dihydrolipoylprotein + 5,10-Methylenetetrahydrofolate + Ammonia (R04125, EC 2.1.2.10). Catalysed by glycine cleavage system T protein (aminomethyltransferase): AOA12_08305.
(3) Dihydrolipoylprotein => Lipoylprotein. Dihydrolipoylprotein + NAD+ <=> Lipoylprotein + NADH + H+ (R03815, EC 1.8.1.4). Catalysed by dihydrolipoyl dehydrogenase: AOA12_11250, AOA12_13345.
(4) From the substrate of step 2: Glycine + Tetrahydrofolate => Ammonia + 5,10-Methylenetetrahydrofolate. Glycine + Tetrahydrofolate + NAD+ <=> 5,10-Methylenetetrahydrofolate + Ammonia + CO2 + NADH + H+ (R01221, EC 1.4.1.27). Catalysed by glycine cleavage system P protein (glycine dehydrogenase): AOA12_08315; dihydrolipoyl dehydrogenase: AOA12_11250, AOA12_13345; glycine cleavage system T protein (aminomethyltransferase): AOA12_08305; glycine cleavage system H protein: AOA12_08310.

Further reactions
- L-Aspartate 4-semialdehyde => L-2,4-Diaminobutanoate. L-Glutamate + L-Aspartate 4-semialdehyde <=> 2-Oxoglutarate + L-2,4-Diaminobutanoate (R06977, EC 2.6.1.76). Catalysed by diaminobutyrate-2-oxoglutarate transaminase: AOA12_11230.
- Glycine <=> L-Serine. 5,10-Methylenetetrahydrofolate + Glycine + H2O <=> Tetrahydrofolate + L-Serine (R00945, EC 2.1.2.1). Catalysed by glycine hydroxymethyltransferase: AOA12_04500, AOA12_08295.
- L-Serine => Pyruvate. L-Serine <=> Pyruvate + Ammonia (R00220, EC 4.3.1.17, 4.3.1.19). Catalysed by L-serine dehydratase: AOA12_01460, AOA12_08300; threonine dehydratase: AOA12_08015.
- L-Serine + L-Homocysteine => L-Cystathionine. L-Serine + L-Homocysteine <=> L-Cystathionine + H2O (R01290, EC 4.2.1.22). Catalysed by cystathionine beta-synthase: AOA12_01490.
- L-Threonine <=> Glycine. L-Threonine <=> Glycine + Acetaldehyde (R00751, EC 4.1.2.48). Catalysed by threonine aldolase: AOA12_10660.
- Aminoacetone => Methylglyoxal. Aminoacetone + H2O + Oxygen <=> Methylglyoxal + Ammonia + Hydrogen peroxide (R02529, EC 1.4.3.21). Catalysed by primary-amine oxidase: AOA12_05855.
- Glycine <=> L-Allothreonine. L-Allothreonine <=> Glycine + Acetaldehyde (R06171, EC 4.1.2.48). Catalysed by threonine aldolase: AOA12_10660.
- L-Threonine => 2-Oxobutanoate. L-Threonine <=> 2-Oxobutanoate + Ammonia (R00996, EC 4.3.1.19). Catalysed by threonine dehydratase: AOA12_08015.
- L-Serine => L-Cysteine. L-Serine + Hydrogen sulfide <=> L-Cysteine + H2O (R00891, EC 4.2.1.22). Catalysed by cystathionine beta-synthase: AOA12_01490.
- L-Serine => L-Tryptophan. L-Serine + Indoleglycerol phosphate <=> L-Tryptophan + D-Glyceraldehyde 3-phosphate + H2O (R02722, EC 4.2.1.20). Catalysed by tryptophan synthase alpha chain: AOA12_09865; tryptophan synthase beta chain: AOA12_09860.
- D-Glycerate => 2-Phospho-D-glycerate. D-Glycerate + ATP <=> 2-Phospho-D-glycerate + ADP (R08572, EC 2.7.1.165). Catalysed by glycerate 2-kinase: AOA12_02970.
- 2-Phospho-D-glycerate <=> 3-Phospho-D-glycerate (R01518, EC 5.4.2.11). Catalysed by 2,3-bisphosphoglycerate-dependent phosphoglycerate mutase: AOA12_06800.

Name of this pathway: Glycine, serine and threonine metabolism - Microbacterium sp. No. 7
KEGG pathway mio00260
Class: Metabolism > Amino acid metabolism

Modules complete in this genome
- Serine biosynthesis, glycerate-3P => serine (M00020)
- Threonine biosynthesis, aspartate => homoserine => threonine (M00018)
- Glycine cleavage system (M00621)
